Lipid metabolism > glycerolipid biosynthesis > phosphatidate > diacylglycerol kinase
Petunia axillaris, MapMan bin assignment (PLAZA 5.0)

Identifier: 5.2.1.4
Parent bin: Lipid metabolism > glycerolipid biosynthesis > phosphatidate

Genes assigned to this bin (8):
Peaxi162Scf00000g00776 Peaxi162Scf00007g00252 Peaxi162Scf00106g01119 Peaxi162Scf00201g00127 Peaxi162Scf00297g01024 Peaxi162Scf00353g00013 Peaxi162Scf00608g00211 Peaxi162Scf00942g00312
